UDP-alpha-D-xylose biosynthesis in Micromonospora cremea

Class: Nucleotide-sugar biosynthesis. Proteins placed by automatic annotation (unreviewed entries).

Other members. Genes: SAMN04489832_4648 (A0A1N5ZYM5)
